Organism: Poriferisphaera corsica KS4, genome GCF_007747445.1 (Planctomycetota); 5 of 5 orthologous groups of one pathway present.

- GcvP1, Glycine cleavage system protein P (pyridoxal-binding), N-terminal domain (COG0403; EC 1.4.4.2): KS4_RS16395 (WP_145080731.1, 1002 aa)
  N(6)-[(R)-lipoyl]-L-lysyl-[glycine-cleavage complex H protein] + glycine + H(+) = N(6)-[(R)-S(8)-aminomethyldihydrolipoyl]-L-lysyl-[glycine-cleavage complex H protein] + CO2
- GcvP2, Glycine cleavage system protein P (pyridoxal-binding), C-terminal domain (COG1003; EC 1.4.4.2): KS4_RS16395 (WP_145080731.1, 1002 aa)
  N(6)-[(R)-lipoyl]-L-lysyl-[glycine-cleavage complex H protein] + glycine + H(+) = N(6)-[(R)-S(8)-aminomethyldihydrolipoyl]-L-lysyl-[glycine-cleavage complex H protein] + CO2
- GcvT, Glycine cleavage system protein T (aminomethyltransferase) (COG0404; EC 2.1.2.10): KS4_RS05495 (WP_145075733.1, 368 aa), KS4_RS15560 (WP_145080252.1, 407 aa)
  N(6)-[(R)-S(8)-aminomethyldihydrolipoyl]-L-lysyl-[protein] + (6S)-5,6,7,8-tetrahydrofolate = N(6)-[(R)-dihydrolipoyl]-L-lysyl-[protein] + (6R)-5,10-methylene-5,6,7,8-tetrahydrofolate + NH4(+)
- GcvH, Glycine cleavage system protein H (lipoate-binding) (COG0509): KS4_RS05995 (WP_145076007.1, 125 aa)
- Lpd, Dihydrolipoyl dehydrogenase (COG1249; EC 1.8.1.4): KS4_RS14110 (WP_234698808.1, 471 aa), KS4_RS17300 (WP_145081229.1, 502 aa)
  N(6)-[(R)-dihydrolipoyl]-L-lysyl-[protein] + NAD(+) = N(6)-[(R)-lipoyl]-L-lysyl-[protein] + NADH + H(+)

Pathway or system: Glycine cleavage.
